Dimethylallyl diphosphate biosynthesis in Spiroplasma corruscae

Class: Isoprenoid biosynthesis. Proteins placed by automatic annotation (unreviewed entries).

Sub-pathway: dimethylallyl diphosphate from (2E)-4-hydroxy-3-methylbutenyl diphosphate
Step 1 of 1: 4-hydroxy-3-methylbut-2-enyl diphosphate reductase (EC 1.17.7.4). Genes: ispH (SCORR_v1c02840, A0A222ENI7)
  isopentenyl diphosphate + 2 oxidized [2Fe-2S]-[ferredoxin] + H2O = (2E)-4-hydroxy-3-methylbut-2-enyl diphosphate + 2 reduced [2Fe-2S]-[ferredoxin] + 2 H(+) [RHEA:24488]
  dimethylallyl diphosphate + 2 oxidized [2Fe-2S]-[ferredoxin] + H2O = (2E)-4-hydroxy-3-methylbut-2-enyl diphosphate + 2 reduced [2Fe-2S]-[ferredoxin] + 2 H(+) [RHEA:24825]
